Methionine biosynthesis in Roseococcus microcysteis NIBR12

Genome GCF_014764365.1 (Alphaproteobacteria); 8 of 10 orthologous groups present.

- ThrA, Homoserine dehydrogenase (COG0460; EC 1.1.1.3): ICW72_RS02680 (WP_191084816.1, 430 aa)
- MetC, Cystathionine gamma-synthase (COG0626; EC 2.5.1.48): ICW72_RS04005 (WP_191085046.1, 396 aa), ICW72_RS09470 (WP_191085956.1, 403 aa)
- MET2, Homoserine O-acetyltransferase (COG2021; EC 2.3.1.31): ICW72_RS09315 (WP_191085930.1, 335 aa), ICW72_RS09985 (WP_191086031.1, 382 aa)
- MET17, O-acetylhomoserine sulfhydrylase (COG2873; EC 2.5.1.49): ICW72_RS08010 (WP_191085714.1, 428 aa)
- MetE, Methionine synthase II (cobalamin-independent) (COG0620; EC 2.1.1.14): ICW72_RS07010 (WP_191085544.1, 368 aa), ICW72_RS07700 (WP_191085665.1, 345 aa)
- MetH1, Methionine synthase I (cobalamin-dependent), methyltransferase domain (COG0646; EC 2.1.1.13): ICW72_RS05195 (WP_191085247.1, 1165 aa)
- MetH2, Methionine synthase I, cobalamin-binding domain (COG1410; EC 2.1.1.13): ICW72_RS05195 (WP_191085247.1, 1165 aa)
- MetK, S-adenosylmethionine synthetase (COG0192; EC 2.5.1.6): ICW72_RS10190 (WP_191082604.1, 395 aa)
Not found in this genome: MetA (COG1897), MetK2 (COG1812)
